Organism: Mycosarcoma maydis. Proteins placed by automatic annotation (unreviewed entries).

Sub-pathway: L-threonine from L-aspartate
Step 3 of 5: homoserine dehydrogenase (EC 1.1.1.3). Genes: UMAG_01708 (A0A0D1E825)
  L-homoserine + NADP(+) = L-aspartate 4-semialdehyde + NADPH + H(+) [RHEA:15761]
Step 4 of 5: homoserine kinase (EC 2.7.1.39). Genes: UMAG_10985 (A0A0D1DUU7)
  L-homoserine + ATP = O-phospho-L-homoserine + ADP + H(+) [RHEA:13985]

Pathway: L-threonine biosynthesis (amino-acid biosynthesis) in Mycosarcoma maydis.
